Oxidative phosphorylation in Oleiagrimonas citrea

Class: Energy metabolism. Proteins placed by automatic annotation (unreviewed entries).

Member: cytochrome-c oxidase (EC 7.1.1.9). Genes: ccoN (HF690_02665, A0A846ZJ72), ctaD (HF690_13270, A0A846ZRA0)
  4 Fe(II)-[cytochrome c] + O2 + 8 H(+)(in) = 4 Fe(III)-[cytochrome c] + 2 H2O + 4 H(+)(out) [RHEA:11436]
Other members. Genes: ccoP (HF690_02680, A0A846ZGB7)
